A KEGG organism pathway
Organism: Streptomyces lydicus A02 (Prokaryotes > Bacteria > Actinomycetota > Streptomyces)
Projected from a reference pathway through KEGG orthologs, so not all of it need apply to this organism.

Interactions and regulation (reference wiring, genes placed by orthology)
- Key: -> activation, -| inhibition, => induced expression, =| repressed expression, --- binding, -+- dissociation, ..> indirect effect, -/- lost interaction, ... state change.
- T261_1513 [penP]/T261_1515 [penP] -| beta-Lactam antibiotics
- beta-Lactam antibiotics -| T261_3004 [mrcA]; T261_5465 [mrdA]; T261_6081 [ftsI]
- beta-Lactam antibiotics -> T261_2952 [oppA] group (T261_2952 [oppA], T261_2951 [oppB], T261_2950 [oppC], T261_2949 [oppD], T261_2948 [oppF]) (indirect effect)
- beta-Lactam antibiotics -> T261_6891 [blaR1]
- T261_2952 [oppA] group -> T261_5328 [nagZ]/T261_2813 [nagZ] (indirect effect)

Genes
- T261_5328: hypothetical protein [K01207; EC 3.2.1.52]
- T261_2813: hypothetical protein [K01207; EC 3.2.1.52]
- T261_2952: hypothetical protein [K15580]
- T261_2951: hypothetical protein [K15581]
- T261_2950: hypothetical protein [K15582]
- T261_2949: Oligopeptide transport ATP-binding protein OppD [K15583]
- T261_2948: Oligopeptide transport ATP-binding protein AppF [K10823]
- T261_6891: hypothetical protein [K02172]
- T261_1513: Beta-lactamase regulatory protein BlaB [K17836; EC 3.5.2.6]
- T261_1515: Beta-lactamase [K17836; EC 3.5.2.6]
- T261_3004: hypothetical protein [K05366; EC 2.4.99.28, 3.4.16.4]
- T261_5465: hypothetical protein [K05515; EC 3.4.16.4]
- T261_6081: hypothetical protein [K03587; EC 3.4.16.4]

This pathway is beta-Lactam resistance - Streptomyces lydicus A02.
KEGG pathway sld01501
Class: Human Diseases > Drug resistance: antimicrobial
